Purine and Pyrimidine Biosynthesis in Helicobacter felis ATCC 49179
Subsystem of EMBL GEMs Helicobacter felis ATCC 49179, a genome-scale metabolic model of Helicobacter felis ATCC 49179. It holds 17 reactions and 16 genes.
The model file names no subsystems; reactions are grouped by the subsystem or pathway that their identifiers have in BiGG, VMH, KEGG or MetaCyc, so a group may be only a fragment of its pathway.

1. Adenylosuccinate synthase, EC 6.3.4.4
   L-Aspartate + GTP + IMP → N6-(1,2-Dicarboxyethyl)-AMP + GDP + 2 H+ + Phosphate  (cytosol)
   Genes: HFELIS_RS07465 [WP_013469942_1]

2. Adenylsuccinate lyase, EC 4.3.2.2
   N6-(1,2-Dicarboxyethyl)-AMP ⇌ AMP + Fumarate  (cytosol)
   Genes: purB [WP_013469233_1]

3. Adenylosuccinate lyase, EC 4.3.2.2
   (S)-2-[5-Amino-1-(5-phospho-D-ribosyl)imidazole-4-carboxamido]succinate ⇌ 5-Amino-1-(5-Phospho-D-ribosyl)imidazole-4-carboxamide + Fumarate  (cytosol)
   Genes: purB [WP_013469233_1]

4. Phosphoribosylaminoimidazolecarboxamide formyltransferase, EC 2.1.2.3
   10-Formyltetrahydrofolate + 5-Amino-1-(5-Phospho-D-ribosyl)imidazole-4-carboxamide ⇌ 5-Formamido-1-(5-phospho-D-ribosyl)imidazole-4-carboxamide + 5,6,7,8-Tetrahydrofolate  (cytosol)
   Genes: HFELIS_RS03195 [WP_013469100_1]

5. IMP cyclohydrolase, EC 3.5.4.10
   H2O + IMP ⇌ 5-Formamido-1-(5-phospho-D-ribosyl)imidazole-4-carboxamide  (cytosol)
   Genes: HFELIS_RS03195 [WP_013469100_1]

6. Phosphoribosylglycinamide formyltransferase, EC 2.1.2.2
   10-Formyltetrahydrofolate + N1-(5-Phospho-D-ribosyl)glycinamide ⇌ N2-Formyl-N1-(5-phospho-D-ribosyl)glycinamide + H+ + 5,6,7,8-Tetrahydrofolate  (cytosol)
   Genes: HFELIS_RS00520 [WP_013468578_1]

7. Phosphoribosylformylglycinamidine synthase, EC 6.3.5.3
   ATP + N2-Formyl-N1-(5-phospho-D-ribosyl)glycinamide + L-Glutamine + H2O → ADP + 2-(Formamido)-N1-(5-phospho-D-ribosyl)acetamidine + L-Glutamate + H+ + Phosphate  (cytosol)
   Genes: HFELIS_RS03205 [WP_013469102_1]

8. Phosphoribosylaminoimidazole synthase, EC 6.3.3.1
   ATP + 2-(Formamido)-N1-(5-phospho-D-ribosyl)acetamidine → ADP + 5-amino-1-(5-phospho-D-ribosyl)imidazole + 2 H+ + Phosphate  (cytosol)
   Genes: purM [WP_013469098_1]

9. Aspartate carbamoyltransferase, EC 2.1.3.2
   L-Aspartate + Carbamoyl phosphate → N-Carbamoyl-L-aspartate + H+ + Phosphate  (cytosol)
   Genes: WP_041302842.1

10. Dihydroorotase, EC 3.5.2.3
   (S)-Dihydroorotate + H2O ⇌ N-Carbamoyl-L-aspartate + H+  (cytosol)
   Genes: pyrC [WP_013468570_1] and HFELIS_RS01195 [WP_013468713_1]

11. IMP dehydrogenase, EC 1.1.1.205
   H2O + IMP + NAD+ → H+ + NADH + Xanthosine 5'-phosphate  (cytosol)
   Genes: guaB [WP_013469200_1]

12. GMP synthase, EC 6.3.5.2
   ATP + L-Glutamine + H2O + Xanthosine 5'-phosphate → AMP + L-Glutamate + GMP + 2 H+ + Diphosphate  (cytosol)
   Genes: guaA [WP_013469988_1]

13. Orotidine-5'-phosphate decarboxylase, EC 4.1.1.23
   H+ + Orotidine 5'-phosphate → CO2 + UMP  (cytosol)
   Genes: pyrF [WP_013469205_1]

14. Orotate phosphoribosyltransferase, EC 2.4.2.10
   Orotidine 5'-phosphate + Diphosphate ⇌ Orotate + 5-Phospho-alpha-D-ribose 1-diphosphate  (cytosol)
   Genes: pyrE [WP_013469457_1]

15. Glutamine phosphoribosyldiphosphate amidotransferase, EC 2.4.2.14
   L-Glutamine + H2O + 5-Phospho-alpha-D-ribose 1-diphosphate → L-Glutamate + Diphosphate + 5-Phospho-beta-D-ribosylamine  (cytosol)
   Genes: purF [WP_013469097_1]

16. Phosphoribosylglycinamide synthase, EC 6.3.4.13
   ATP + Glycine + 5-Phospho-beta-D-ribosylamine ⇌ ADP + N1-(5-Phospho-D-ribosyl)glycinamide + H+ + Phosphate  (cytosol)
   Genes: purD [WP_013468757_1] or purD [WP_013469101_1]

17. Phosphoribosylaminoimidazolesuccinocarboxamide synthase, EC 6.3.2.6
   5-amino-1-(5-phospho-D-ribosyl)imidazole-4-carboxylate + L-Aspartate + ATP → (S)-2-[5-Amino-1-(5-phospho-D-ribosyl)imidazole-4-carboxamido]succinate + ADP + H+ + Phosphate  (cytosol)
   Genes: purC [WP_013469096_1]